Phytohormone action > brassinosteroid > perception and signal transduction > receptor complex > co-receptor protein kinase (BAK/SERK)
Marchantia polymorpha, MapMan bin assignment (MapMan store resource 538)

Identifier: 11.3.2.1.2
Parent bin: Phytohormone action > brassinosteroid > perception and signal transduction > receptor complex

Genes assigned to this bin (2):
- mapoly0009s0106
- mapoly0068s0069
